Carbohydrate-active enzymes of one genome, by CAZy family (locus or protein name [GenBank protein]).
Glycoside Hydrolases (GH) in 53 proteins; GlycosylTransferases (GT) in 22 proteins; Carbohydrate Esterases (CE) in 2 proteins; Carbohydrate-Binding Modules (CBM) in 9 proteins

GH1 (1): PUW55_10305 [WEB54560.1]
GH2 (3): PUW55_00050 [WEB54839.1]; PUW55_09365 [WEB54389.1]; PUW55_09750 [WEB54456.1]
GH3 (4): PUW55_11690 [WEB54812.1]; PUW55_09245 [WEB54369.1]; PUW55_11670 [WEB54808.1]; PUW55_09325 [WEB55961.1]
GH5 (2): PUW55_07240 [WEB54000.1]; PUW55_09255 [WEB54371.1]
GH13 (7): PUW55_01310 [WEB55059.1]; PUW55_00520 (fragment) [WEB54925.1]; PUW55_02980 [WEB55903.1]; PUW55_00485 [WEB54918.1]; PUW55_00455 (GtfA) [WEB54912.1]; PUW55_04705 [WEB55656.1]; PUW55_11480 [WEB54770.1]
GH20 (1): PUW55_09790 [WEB54462.1]
GH25 (3): PUW55_05980 [WEB53767.1]; PUW55_11140 [WEB55971.1]; PUW55_05690 (fragment) [WEB55843.1]
GH25+CBM50 (2): PUW55_05015 [WEB55715.1]; PUW55_01610 [WEB55116.1]
GH30 (1): PUW55_02820 [WEB55330.1]
GH32 (2): PUW55_03995 [WEB55538.1]; PUW55_08750 [WEB54278.1]
GH33 (1): PUW55_00730 [WEB54962.1]
GH35 (1): PUW55_11325 [WEB54747.1]
GH36 (2): PUW55_01250 [WEB55050.1]; PUW55_11505 [WEB54775.1]
GH38 (2): PUW55_07260 [WEB54004.1]; PUW55_07265 [WEB54005.1]
GH42 (2): PUW55_02295 [WEB55233.1]; PUW55_02735 [WEB55314.1]
GH43 (2): PUW55_09375 [WEB54391.1]; PUW55_11205 (fragment) [WEB54725.1]
GH59 (1): PUW55_02845 [WEB55335.1]
GH77 (2): PUW55_00515 (MalQ) [WEB54924.1]; PUW55_10280 (MalQ) [WEB54556.1]
GH78 (1): PUW55_02810 [WEB55328.1]
GH95 (1): PUW55_08580 [WEB54250.1]
GH112 (1): PUW55_09945 (GnpA) [WEB54491.1]
GH125 (1): PUW55_07225 [WEB53998.1]
GH129 (1): PUW55_05585 [WEB55823.1]
GH154 (1): PUW55_02815 [WEB55329.1]
GH172 (1): PUW55_03990 [WEB55537.1]
GH176 (1): PUW55_10945 [WEB54675.1]
GH184 (1): PUW55_04780 [WEB55670.1]
GHnc (2): PUW55_02470 [WEB55265.1]; PUW55_06900 [WEB53936.1]
GT2 (10): PUW55_09705 [WEB54450.1]; PUW55_00355 [WEB54896.1]; PUW55_02375 [WEB55249.1]; PUW55_02360 [WEB55246.1]; PUW55_08765 [WEB54281.1]; PUW55_11060 [WEB54698.1]; PUW55_00975 [WEB55003.1]; PUW55_09695 [WEB54448.1]; PUW55_11110 [WEB54707.1]; PUW55_11640 [WEB54802.1]
GT4 (5): PUW55_02350 [WEB55244.1]; PUW55_02345 [WEB55243.1]; PUW55_05595 (GlgA) [WEB55825.1]; PUW55_03215 [WEB55401.1]; PUW55_00140 (PelF) [WEB54855.1]
GT28 (1): PUW55_08425 [WEB54222.1]
GT35 (1): PUW55_00235 [WEB54872.1]
GT51 (2): PUW55_00755 [WEB54967.1]; PUW55_02525 [WEB55275.1]
GT119 (2): PUW55_00285 [WEB54882.1]; PUW55_08430 (FtsW) [WEB54223.1]
GTnc (1): PUW55_04130 [WEB55562.1]
CE9 (2): PUW55_08060 [WEB54154.1]; PUW55_04595 [WEB55638.1]
CBM35 (2): PUW55_11290 (fragment) [WEB54741.1]; PUW55_11285 (fragment) [WEB54740.1]
CBM48+GH13 (3): PUW55_04255 (GlgX) [WEB55921.1]; PUW55_04165 (GlgB) [WEB55568.1]; PUW55_10265 (GlgX) [WEB54553.1]
CBM50 (1): PUW55_08490 [WEB54234.1]
CBM50+CBM50 (1): PUW55_05685 [WEB55927.1]

The entry described above is Bifidobacterium breve VSI11.